GMP biosynthesis in Prunella himalayana

Class: Purine metabolism. Proteins placed by automatic annotation (unreviewed entries).

Other members. Genes: Gmps (PRUHIM_R06006, A0A7K5QS51)
